# Cytoskeleton organisation > actin and tubulin folding > CCT chaperonin folding complex > subunit alpha (CCT1)

Organism: Lupinus albus
Source: MapMan bin assignment (PLAZA 5.0)

Genes assigned to this bin (2):
- Lalb_Chr13g0295521
- Lalb_Chr12g0204691

Identifier: 20.3.1.1
Parent bin: Cytoskeleton organisation > actin and tubulin folding > CCT chaperonin folding complex
